A KEGG organism pathway
Organism: Mucilaginibacter aureus (Prokaryotes > Bacteria > Bacteroidota > Mucilaginibacter)
Genes are placed on KEGG's reference pathway by orthology. The organism may not use every step.
Only part of this genome's gene assignments is listed here.

Genes:
dnaK (ACFGVR_00340): molecular chaperone DnaK [K04043]
groL (ACFGVR_02090): chaperonin GroEL [K04077; EC 5.6.1.7]

This pathway is Integrated stress response (ISR) signaling pathway - Mucilaginibacter aureus.
KEGG pathway maue04156
Class: Cellular Processes > Cell growth and death
